Lanosterol biosynthesis in Microbotryum intermedium

Class: Terpene metabolism. Proteins placed by automatic annotation (unreviewed entries).

Sub-pathway: lanosterol from farnesyl diphosphate
Step 1 of 3: squalene synthase (EC 2.5.1.21). Genes: BQ2448_517 (A0A238FBE3)
  2 (2E,6E)-farnesyl diphosphate + NADPH + H(+) = squalene + 2 diphosphate + NADP(+) [RHEA:32295]
  2 (2E,6E)-farnesyl diphosphate + NADH + H(+) = squalene + 2 diphosphate + NAD(+) [RHEA:32299]
Step 2 of 3: squalene monooxygenase (EC 1.14.14.17). Genes: BQ2448_5953 (A0A238F2N5)
  squalene + reduced [NADPH--hemoprotein reductase] + O2 = (S)-2,3-epoxysqualene + oxidized [NADPH--hemoprotein reductase] + H2O + H(+) [RHEA:25282]
